Guanine degradation in Lynx pardinus

Class: Purine metabolism. Proteins placed by automatic annotation (unreviewed entries).

Sub-pathway: xanthine from guanine
Step 1 of 1: guanine deaminase (EC 3.5.4.3). Genes: LYPA_23C022787 (A0A485N0M1)
  guanine + H2O + H(+) = xanthine + NH4(+) [RHEA:14665]
